tRNA modification in Coprothermobacter proteolyticus DSM 5265

Genome GCF_000020945.1 (Other_Bacteria); 26 of 67 orthologous groups present.

- MiaA, tRNA A37 N6-isopentenylltransferase MiaA (COG0324; EC 2.5.1.75): COPRO5265_RS03890 (WP_041735695.1, 312 aa)
- MiaB, tRNA A37 methylthiotransferase MiaB (COG0621; EC 2.8.4.3): COPRO5265_RS03850 (WP_012543454.1, 424 aa), COPRO5265_RS03885 (WP_012544275.1, 426 aa), COPRO5265_RS04150 (WP_012543963.1, 388 aa)
- TsaB, tRNA A37 threonylcarbamoyladenosine modification protein TsaB (COG1214): COPRO5265_RS02925 (WP_012544264.1, 185 aa)
- TsaC, tRNA A37 threonylcarbamoyladenosine synthetase subunit TsaC/SUA5/YrdC (COG0009; EC 2.7.7.87): COPRO5265_RS05250 (WP_012544059.1, 330 aa)
- TsaD, tRNA A37 threonylcarbamoyltransferase TsaD (COG0533; EC 2.3.1.234): COPRO5265_RS02935 (WP_012544378.1, 316 aa)
- TsaE, tRNA A37 threonylcarbamoyladenosine biosynthesis protein TsaE (COG0802): COPRO5265_RS02920 (WP_012543618.1, 138 aa)
- Trm11, tRNA G10 N-methylase Trm11 (COG1041; EC 2.1.1.214): COPRO5265_RS06650 (WP_012544199.1, 327 aa)
- TrmB, tRNA G46 N7-methylase TrmB (COG0220; EC 2.1.1.33): COPRO5265_RS02585 (WP_012544655.1, 319 aa)
- TrmD, tRNA G37 N-methylase TrmD (COG0336; EC 2.1.1.228): COPRO5265_RS03265 (WP_012544436.1, 256 aa)
- MnmA, tRNA U34 2-thiouridine synthase MnmA/TrmU, contains the PP-loop ATPase domain (COG0482; EC 2.8.1.13): COPRO5265_RS00910 (WP_012544649.1, 341 aa), COPRO5265_RS06040 (WP_012544385.1, 347 aa)
- MnmE, tRNA U34 5-carboxymethylaminomethyl modifying GTPase MnmE/TrmE (COG0486): COPRO5265_RS00640 (WP_012543441.1, 431 aa)
- MnmG, tRNA U34 5-carboxymethylaminomethyl modifying enzyme MnmG/GidA (COG0445): COPRO5265_RS06045 (WP_012543539.1, 614 aa)
- PcnB, tRNA nucleotidyltransferase/poly(A) polymerase (COG0617; EC 2.7.7.72): COPRO5265_RS02045 (WP_143708084.1, 284 aa), COPRO5265_RS03725 (WP_012544223.1, 705 aa)
- QueA, S-adenosylmethionine:tRNA-ribosyltransferase-isomerase (queuine synthetase) (COG0809; EC 2.4.99.17): COPRO5265_RS04255 (WP_143708101.1, 340 aa)
- QueD, 6-pyruvoyl-tetrahydropterin synthase (COG0720; EC 4.1.2.50): COPRO5265_RS00425 (WP_012543996.1, 127 aa)
- SpoU, tRNA G18 (ribose-2'-O)-methylase SpoU (COG0566; EC 2.1.1.34): COPRO5265_RS01805 (WP_012543724.1, 253 aa), COPRO5265_RS04060 (WP_012543520.1, 238 aa)
- TadA, tRNA(Arg) A34 adenosine deaminase TadA (COG0590; EC 3.5.4.33): COPRO5265_RS02100 (WP_012544279.1, 154 aa)
- Tgt, Queuine/archaeosine tRNA-ribosyltransferase (COG0343; EC 2.4.2.29): COPRO5265_RS04250 (WP_012543948.1, 364 aa)
- TilS, tRNA(Ile)-lysidine synthase TilS/MesJ or tRNA-C32 2-thiocytidine synthase TtcA (COG0037; EC 6.3.4.19;EC 2.8.1.-): COPRO5265_RS04340 (WP_012544814.1, 314 aa)
- TrmA, tRNA/tmRNA/rRNA uracil-C5-methylase, TrmA/RlmC/RlmD family (COG2265; EC 2.1.1.35;EC 2.1.1.189;EC 2.1.1.190): COPRO5265_RS07290 (WP_012544417.1, 438 aa)
- TrmFO, Folate-dependent tRNA-U54 methylase TrmFO/GidA (COG1206; EC 2.1.1.74): COPRO5265_RS03305 (WP_012544137.1, 432 aa)
- CmoM, tRNA-U34 5-carboxymethoxyuridine methylase CmoM (COG2227; EC:2.1.1.-): COPRO5265_RS01825 (WP_234397875.1, 243 aa)
- TrmN6, tRNA1(Val) A37 N6-methylase TrmN6 (COG4123; EC 2.1.1.223): COPRO5265_RS01935 (WP_107763781.1, 208 aa)
- TruA, tRNA-U38,U39,U40 pseudouridine synthase TruA (COG0101; EC 5.4.99.12): COPRO5265_RS04635 (WP_012544209.1, 259 aa)
- TruB, tRNA-U55 pseudouridine synthase TruB (COG0130; EC 5.4.99.25): COPRO5265_RS04460 (WP_012543850.1, 290 aa)
- Tyw1, Wyosine [tRNA(Phe)-imidazoG37] synthetase (COG0731; EC 4.1.3.44): COPRO5265_RS02740 (WP_234397818.1, 258 aa), COPRO5265_RS07010 (WP_012544596.1, 312 aa)
Not found in this genome: DusA (COG0042), MiaE (COG4445), TcdA (COG1179), Bud32 (COG3642), Pcc1 (COG2892), MnmC (COG4121), QueC (COG0603), QueE (COG0602), QueFC (COG0780), QueG (COG1600), CCA1 (COG1746), Cgi121 (COG1617), Gcd14 (COG2519), Pus10 (COG1258), SEN2 (COG1676), SelU (COG2603), Tan1 (COG1818), RluF (COG1187), Thg1 (COG4021), TiaS (COG1571), TmcA (COG1444), TmcAL (COG1323), Trl1 (COG5324), Trm4 (COG0144), Trm5 (COG2520), Trm7 (COG0293), TrmJ (COG0565), Dcm (COG0270), CmoB (COG0500), TapT (COG1187), TrmK (COG2384), TrmL (COG0219), TrmO (COG1720), TrmR (COG4122), TrmY (COG1901), Trm1 (COG1867), Trm10 (COG2419), Trm14 (COG0116), TruD (COG0585), Tyw3 (COG1590),  (COG2117)
